Gut microbiome atlas model msp_1100: Exchange and demand reactions
Organism: unclassified Clostridiales 5 (metagenomic species pangenome msp_1100)
115 reactions.

Boundary reactions, boundary, both ways: Cl-; Cu2+; Mg; Ca2+; H2O; H2; Fe2+; fe3; L-Alanine; L-Arginine; L-Asparagine; L-Aspartate; L-Cysteine; L-Glutamate; L-Glutamine; L-Histidine; L-Isoleucine; L-Leucine; L-Lysine; L-Methionine; L-Phenylalanine; L-Threonine; L-Tryptophan; L-Tyrosine; L-Valine; Glycine; L-Proline; Mn2+; Co2+; Folate; H+; Zn2+; L-Serine.
Boundary reactions, boundary, closed by default: Sulfate; O2; H2S; Amylotriose; BIOT; Cytidine; Cytosine; D-Alanine; Deoxyguanosine; Deoxyinosine; Deoxyuridine; Glycerol; GSH; Guanine; Homocysteine; L-Inositol; Ornithine; PPi; XAN; 5'-Deoxyadenosine; Calomide; Cbl; Citrate; Cys-Gly; Glycolaldehyde; Maltohexaose; N-Acetyl-D-glucosamine; Putrescine; Spermidine; Taurine; Thiamin; Adenine; Nicotinamide; 4-Hydroxybenzoate; D-Glutamate; Siroheme; Menaquinone 7; 2-Demethylmenaquinone 8; Menaquinone 8; Ubiquinone-8; Nicotinamide ribonucleotide; 1,2-Diacyl-sn-glycerol dioctadecanoyl; Amylose; H2O2; NO; Sulfite.
Boundary reactions, boundary, leaves the system: NH3; Biomass; Butyrate; D-Lactate; Ethanol; Formate; L-Lactate; CO2; Acetate; Succinate; Acetaldehyde; Choline; Acetoacetate; Fumarate; indol; Isovaleric acid.
Boundary reactions, boundary, enters the system: Nitrite; Phosphate; D-Glucose; Adenosine; AMP; Deoxyadenosine; Deoxycytidine; D-Ribose; Heme; HYXN; Inosine; Maltose; Niacin; Pyridoxal; Riboflavin; Uracil; Uridine; PAN; D-Fructose; Starch.